Propanoate degradation in Azoarcus indigens

Class: Organic acid metabolism. Proteins placed by automatic annotation (unreviewed entries).

Member: aconitate hydratase (EC 4.2.1.3); 2-methylisocitrate dehydratase (EC 4.2.1.99). Genes: C7389_102183 (A0A4R6EDI3)
  citrate = D-threo-isocitrate [RHEA:10336]
  (2S,3R)-3-hydroxybutane-1,2,3-tricarboxylate = 2-methyl-cis-aconitate + H2O [RHEA:17941]
